Organism: Kalanchoe laxiflora
Source: KlaxifloraCyc enzyme list, placed on PMN pathways by enzyme name (computationally predicted pathway/genome database)

Reactions in order:
1. GDP-α-D-mannose => GDP-4-dehydro-α-D-rhamnose + H2O (EC 4.2.1.47)
   enzyme: GDP-mannose 4,6-dehydratase, encoded by Kalax.0386s0034, Kalax.0727s0007, Kalax.0507s0017, Kalax.0723s0002, Kalax.0095s0064
2. GDP-4-dehydro-α-D-rhamnose => GDP-4-dehydro-6-deoxy-β-L-galactose (EC 5)
   enzyme: GDP-L-fucose synthase, encoded by Kalax.0420s0002, Kalax.0352s0048, Kalax.0177s0023, Kalax.0034s0169
3. GDP-4-dehydro-6-deoxy-β-L-galactose + NADPH + H+ => GDP-β-L-fucose + NADP+ (EC 1)
   enzyme: GDP-L-fucose synthase, encoded by Kalax.0420s0002, Kalax.0352s0048, Kalax.0177s0023, Kalax.0034s0169

Genes (9): Kalax.0386s0034, Kalax.0727s0007, Kalax.0507s0017, Kalax.0723s0002, Kalax.0095s0064, Kalax.0420s0002, Kalax.0352s0048, Kalax.0177s0023, Kalax.0034s0169

Pathway name: GDP-L-fucose biosynthesis I (from GDP-D-mannose)

Identifier: PWY-66
Synonyms: GDP-L-fucose biosynthesis I (de novo synthesis)
Pathway class: GDP-sugar Biosynthesis
Linked pathways: GDP-α-D-mannose -> GDP-mannose biosynthesis; GDP-α-D-mannose -> GDP-mannose biosynthesis
Evidence in the reference record: experimental

Summary (from the reference record of this pathway):
General Information: L-Fucose is an important monosaccharide found in a diverse array of organisms. It is a carbohydrate component of bacterial lipopolysaccharides, mammalian and plant glycoproteins (such as the human antigenic glycoproteins or glycolipids of erythrocyte membranes) and various plant cell wall polysaccharides. It is found in xyloglucans and rhamnogalacturonans I and II. Fucosylation is performed by fucosyltransferases which require the activated form GDP-L-fucose (GDP-Fuc) as the donor substrate. The formation of UDP-Fuc occurs via two routes: a) a de novo synthesis route from GDP-D-mannose (this pathway), and b) a salvage pathway leading to the formation of UDP-Fuc from free L-fucose (GDP-L-fucose biosynthesis II (from L-fucose)). Key Notes on the Enzymes: The de novo synthesis of GDP-Fuc from GDP-D-mannose (GDP-Man) comprises three catalytic steps, a 4,6-dehydration, a 3,5-epimerization, and a 4-reduction. The first reaction step is catalyzed by GDP-D-mannose-4,6-dehydratase which involved the formation of the intermediate GDP-4-keto-6-deoxy-D-mannose. In Arabidopsis, the MUR1 encodes a protein which was shown to possess this catalytic activity. In Arabidopsis, E.coli and humans, the second and third reactions steps have been shown to be catalyzed by a single bifunctional polypeptide: GDP-4-keto-6-deoxymannose-3,5-epimerase-4-reductase [PMID 12881408, 9525924, 8910301]. The coexpression of Arabidopsis thaliana MUR1 and GER1 (encoding for GDP-4-keto-6-deoxymannose-3,5-epimerase-4-reductase) genes in yeast cells led to the production of GDP-Fuc from GDP-Man [PMID 12881408].
